MapMan bin: RNA processing > messenger ribonucleoparticle (mRNP) export > TREX/THO mRNP trafficking complex > THO subcomplex > component THOC3/Tex1
Species: Anthoceros agrestis
Database: MapMan bin assignment (PLAZA 5.0)
Identifier: 16.10.1.1.3
Parent bin: RNA processing > messenger ribonucleoparticle (mRNP) export > TREX/THO mRNP trafficking complex > THO subcomplex

Genes assigned to this bin (1):
- AagrBONN_evm.TU.Sc2ySwM_344.3214
